MapMan bin: Protein biosynthesis > organellar translation machinery > plastidial ribosome biogenesis > small ribosomal subunit proteome > component *(uS4c)
Species: Solanum tuberosum
Database: MapMan bin assignment (Mercator4 v7, UniTato)
Identifier: 17.6.2.3.4
Parent bin: Protein biosynthesis > organellar translation machinery > plastidial ribosome biogenesis > small ribosomal subunit proteome

Genes assigned to this bin (3):
- Sotub07g012120
- PGSC0003DMG400024039
- Sotub06g035160
